# Protein homeostasis > autophagy > phagophore expansion > ATG8-phosphatidylethanolamine conjugation system > ATG8-conjugation E2 protein (ATG3)

Organism: Tripterygium wilfordii
Source: MapMan bin assignment (PLAZA 5.0)

Genes assigned to this bin (2):
- TWI39G0586
- TWI14G1423

Identifier: 19.3.3.4.3
Parent bin: Protein homeostasis > autophagy > phagophore expansion > ATG8-phosphatidylethanolamine conjugation system
